Malonyl-CoA biosynthesis in Candidatus Kinetoplastidibacterium kentomonadis

Class: Lipid metabolism. Proteins placed by automatic annotation (unreviewed entries).

Sub-pathway: malonyl-CoA from acetyl-CoA
Step 1 of 1: acetyl-CoA carboxytransferase (EC 2.1.3.15). Genes: accD (CKSOR_00452, A0A3Q8ETT5), accA (CKSOR_00166, A0A3Q8F3B1)
  N(6)-carboxybiotinyl-L-lysyl-[protein] + acetyl-CoA = N(6)-biotinyl-L-lysyl-[protein] + malonyl-CoA [RHEA:54728]
